Hydrogen sulfide biosynthesis in Chromatocurvus halotolerans

Class: Sulfur metabolism. Proteins placed by automatic annotation (unreviewed entries).

Sub-pathway: sulfite from sulfate
Step 1 of 3: sulfate adenylyltransferase (EC 2.7.7.4). Genes: sat (EV688_105128, A0A4R2L0V4)
  sulfate + ATP + H(+) = adenosine 5'-phosphosulfate + diphosphate [RHEA:18133]
Step 2 of 3: adenylyl-sulfate kinase (EC 2.7.1.25). Genes: cysC (EV688_105129, A0A4R2KXU0)
  adenosine 5'-phosphosulfate + ATP = 3'-phosphoadenylyl sulfate + ADP + H(+) [RHEA:24152]
